Organism: Bifidobacterium choerinum. Proteins placed by automatic annotation (unreviewed entries).

Sub-pathway: L-serine from 3-phospho-D-glycerate
Step 2 of 3: phosphoserine transaminase (EC 2.6.1.52). Genes: BCHO_1388 (A0A087ABV6)
  O-phospho-L-serine + 2-oxoglutarate = 3-phosphooxypyruvate + L-glutamate [RHEA:14329]
  4-(phosphooxy)-L-threonine + 2-oxoglutarate = (R)-3-hydroxy-2-oxo-4-phosphooxybutanoate + L-glutamate [RHEA:16573]
Step 3 of 3: phosphoserine phosphatase (EC 3.1.3.3). Genes: BCHO_0445 (A0A087AHZ9)
  O-phospho-L-serine + H2O = L-serine + phosphate [RHEA:21208]
  O-phospho-D-serine + H2O = D-serine + phosphate [RHEA:24873]

Pathway: L-serine biosynthesis (amino-acid biosynthesis) in Bifidobacterium choerinum.
